Pathway: Glycerophospholipid metabolism - Dichomitus squalens
KEGG pathway dsq00564
Organism: Dichomitus squalens (Eukaryotes > Fungi > Basidiomycetes > Agaricomycetes)
Genes are placed on KEGG's reference pathway by orthology. The organism may not use every step.
Class: Metabolism > Lipid metabolism

## Phosphatidylcholine (PC) biosynthesis, PE => PC (module M00091, complete in this genome)
(1) Phosphatidylethanolamine => Phosphatidyl-N-methylethanolamine. S-Adenosyl-L-methionine + Phosphatidylethanolamine <=> S-Adenosyl-L-homocysteine + Phosphatidyl-N-methylethanolamine (R02056, EC 2.1.1.17). Catalysed by phosphatidylethanolamine/phosphatidyl-N-methylethanolamine N-methyltransferase: DICSQDRAFT_156632; phosphatidylethanolamine N-methyltransferase: DICSQDRAFT_88308.
(2) Phosphatidyl-N-methylethanolamine => Phosphatidyl-N-dimethylethanolamine. S-Adenosyl-L-methionine + Phosphatidyl-N-methylethanolamine <=> S-Adenosyl-L-homocysteine + Phosphatidyl-N-dimethylethanolamine (R03424, EC 2.1.1.71). Catalysed by phosphatidylethanolamine/phosphatidyl-N-methylethanolamine N-methyltransferase: DICSQDRAFT_156632.
(3) Phosphatidyl-N-dimethylethanolamine => Phosphatidylcholine. S-Adenosyl-L-methionine + Phosphatidyl-N-dimethylethanolamine <=> S-Adenosyl-L-homocysteine + Phosphatidylcholine (R01320, EC 2.1.1.71). Catalysed by phosphatidylethanolamine/phosphatidyl-N-methylethanolamine N-methyltransferase: DICSQDRAFT_156632.

## Phosphatidylethanolamine (PE) biosynthesis, PA => PS => PE (module M00093, complete in this genome)
(1) Phosphatidate => CDP-diacylglycerol. CTP + Phosphatidate <=> Diphosphate + CDP-diacylglycerol (R01799, EC 2.7.7.41). Catalysed by phosphatidate cytidylyltransferase: DICSQDRAFT_68892.
(2) CDP-diacylglycerol => Phosphatidylserine. CDP-diacylglycerol + L-Serine <=> CMP + Phosphatidylserine (R01800, EC 2.7.8.8). Catalysed by CDP-diacylglycerol---serine O-phosphatidyltransferase: DICSQDRAFT_97614.
(3) Phosphatidylserine => Phosphatidylethanolamine. Phosphatidylserine <=> Phosphatidylethanolamine + CO2 (R02055, EC 4.1.1.65). Catalysed by phosphatidylserine decarboxylase: DICSQDRAFT_139207, DICSQDRAFT_162777, DICSQDRAFT_93902, DICSQDRAFT_168048, DICSQDRAFT_135520.

## Phosphatidylcholine (PC) biosynthesis, choline => PC (module M00090, partly present)
(1) Choline => Choline phosphate. ATP + Choline <=> ADP + Choline phosphate (R01021, EC 2.7.1.32). Catalysed by choline kinase: DICSQDRAFT_130722.
(2) Choline phosphate => CDP-choline. CTP + Choline phosphate <=> Diphosphate + CDP-choline (R01890, EC 2.7.7.15). Catalysed by choline-phosphate cytidylyltransferase: DICSQDRAFT_100992, DICSQDRAFT_171324, DICSQDRAFT_69929.
(3) CDP-choline => Phosphatidylcholine. Reaction R01321. No gene is listed for this step.

## Further reactions
  CDP-ethanolamine => Phosphatidylethanolamine. CDP-ethanolamine + 1,2-Diacyl-sn-glycerol <=> CMP + Phosphatidylethanolamine (R02057, EC 2.7.8.1). Catalysed by ethanolaminephosphotransferase: DICSQDRAFT_131616.
  Acetylcholine => Choline. Acetylcholine + H2O <=> Choline + Acetate (R01026, EC 3.1.1.7). Catalysed by acetylcholinesterase: DICSQDRAFT_137620, DICSQDRAFT_156325, DICSQDRAFT_172135, DICSQDRAFT_106562, DICSQDRAFT_179834.
  Phosphatidylcholine => Phosphatidate. Phosphatidylcholine + H2O <=> Phosphatidate + Choline (R01310, EC 3.1.4.4). Catalysed by phospholipase D1/2: DICSQDRAFT_161260, DICSQDRAFT_92697.
  Phosphatidate => 1,2-Diacyl-sn-glycerol. Phosphatidate + H2O <=> 1,2-Diacyl-sn-glycerol + Orthophosphate (R02239, EC 3.1.3.4). Catalysed by phosphatidate phosphatase LPIN: DICSQDRAFT_58667; diacylglycerol diphosphate phosphatase / phosphatidate phosphatase: DICSQDRAFT_132095, DICSQDRAFT_92515.
  1,2-Diacyl-sn-glycerol => Diacylglycerylhomoserine. 1,2-Diacyl-sn-glycerol + S-Adenosyl-L-methionine <=> Diacylglycerylhomoserine + 5'-Methylthioadenosine (R09072). Catalysed by betaine lipid synthase: DICSQDRAFT_171781.
  Diacylglycerylhomoserine => Diacylglyceryl-N,N,N-trimethylhomoserine. Diacylglycerylhomoserine + 3 S-Adenosyl-L-methionine <=> Diacylglyceryl-N,N,N-trimethylhomoserine + 3 S-Adenosyl-L-homocysteine (R09073). Catalysed by betaine lipid synthase: DICSQDRAFT_171781.
  1,2-Diacyl-sn-glycerol => Phosphatidate. CTP + 1,2-Diacyl-sn-glycerol <=> CDP + Phosphatidate (R09944, EC 2.7.1.174). Catalysed by diacylglycerol kinase (CTP): DICSQDRAFT_89106.
  Phosphatidylcholine => 1-Acyl-sn-glycero-3-phosphocholine. Phosphatidylcholine + H2O <=> 1-Acyl-sn-glycero-3-phosphocholine + Fatty acid (R01315, EC 3.1.1.4). Catalysed by cytosolic phospholipase A2: DICSQDRAFT_180598.
  1-Acyl-sn-glycero-3-phosphocholine => Phosphatidylcholine. Acyl-CoA + 1-Acyl-sn-glycero-3-phosphocholine <=> CoA + Phosphatidylcholine (R01318, EC 2.3.1.23). Catalysed by lysophospholipid acyltransferase: DICSQDRAFT_154114.
  1-Acyl-sn-glycero-3-phosphocholine => sn-Glycero-3-phosphocholine. 1-Acyl-sn-glycero-3-phosphocholine + H2O <=> sn-Glycero-3-phosphocholine + Fatty acid (R02746, EC 3.1.1.5). Catalysed by lysophospholipase I: DICSQDRAFT_90678; lysophospholipid hydrolase: DICSQDRAFT_151551.
  Acylglycerone phosphate => 1-Acyl-sn-glycerol 3-phosphate. 1-Acyl-sn-glycerol 3-phosphate + NADP+ <=> Acylglycerone phosphate + NADPH + H+ (R02756, EC 1.1.1.101). Catalysed by 1-acylglycerone phosphate reductase: DICSQDRAFT_158029.
  1-Acyl-sn-glycerol 3-phosphate => Phosphatidate. Phosphatidate + CoA <=> 1-Acyl-sn-glycerol 3-phosphate + Acyl-CoA (R02241, EC 2.3.1.51). Catalysed by lysophosphatidate acyltransferase: DICSQDRAFT_126585; lysophospholipid acyltransferase: DICSQDRAFT_154114.
  sn-Glycerol 3-phosphate <=> Glycerone phosphate. sn-Glycerol 3-phosphate + FAD <=> Glycerone phosphate + FADH2 (R00848, EC 1.1.5.3). Catalysed by glycerol-3-phosphate dehydrogenase: DICSQDRAFT_168177.
  sn-Glycerol 3-phosphate => 1-Acyl-sn-glycerol 3-phosphate. sn-Glycerol 3-phosphate + Acyl-CoA <=> 1-Acyl-sn-glycerol 3-phosphate + CoA (R00851, EC 2.3.1.15). Catalysed by glycerol-3-phosphate O-acyltransferase / dihydroxyacetone phosphate acyltransferase: DICSQDRAFT_152485, DICSQDRAFT_51639, DICSQDRAFT_131988, DICSQDRAFT_81941.
  2-Acyl-sn-glycero-3-phosphocholine => sn-Glycero-3-phosphocholine. 2-Acyl-sn-glycero-3-phosphocholine + H2O <=> sn-Glycero-3-phosphocholine + Fatty acid (R02747, EC 3.1.1.5). Catalysed by lysophospholipase II: DICSQDRAFT_104550; lysophospholipid hydrolase: DICSQDRAFT_151551.
  Phosphatidylethanolamine => Phosphatidate. Phosphatidylethanolamine + H2O <=> Ethanolamine + Phosphatidate (R02051, EC 3.1.4.4). Catalysed by phospholipase D1/2: DICSQDRAFT_161260, DICSQDRAFT_92697.
  Phosphatidylethanolamine => 1-Acyl-sn-glycero-3-phosphoethanolamine. Phosphatidylethanolamine + H2O <=> 1-Acyl-sn-glycero-3-phosphoethanolamine + Fatty acid (R02053, EC 3.1.1.4). Catalysed by cytosolic phospholipase A2: DICSQDRAFT_180598.
  1-Acyl-sn-glycero-3-phosphoethanolamine => sn-Glycero-3-phosphoethanolamine. 1-Acyl-sn-glycero-3-phosphoethanolamine + H2O <=> Fatty acid + sn-Glycero-3-phosphoethanolamine (R03416, EC 3.1.1.5). Catalysed by lysophospholipase I: DICSQDRAFT_90678; lysophospholipid hydrolase: DICSQDRAFT_151551.
  1-Acyl-sn-glycero-3-phosphoethanolamine => Phosphatidylethanolamine. Phosphatidylethanolamine + CoA <=> 1-Acyl-sn-glycero-3-phosphoethanolamine + Acyl-CoA (R04480, EC 2.3.1.23). Catalysed by lysophospholipid acyltransferase: DICSQDRAFT_154114.
  2-Acyl-sn-glycero-3-phosphoethanolamine => sn-Glycero-3-phosphoethanolamine. 2-Acyl-sn-glycero-3-phosphoethanolamine + H2O <=> Fatty acid + sn-Glycero-3-phosphoethanolamine (R03417, EC 3.1.1.5). Catalysed by lysophospholipase II: DICSQDRAFT_104550; lysophospholipid hydrolase: DICSQDRAFT_151551.
  Phosphatidylethanolamine => Phosphatidylserine. Phosphatidylethanolamine + L-Serine <=> Phosphatidylserine + Ethanolamine (R07376, EC 2.7.8.29). Catalysed by phosphatidylserine synthase 2: DICSQDRAFT_160494.
  CDP-diacylglycerol => Phosphatidylglycerophosphate. CDP-diacylglycerol + sn-Glycerol 3-phosphate <=> CMP + Phosphatidylglycerophosphate (R01801, EC 2.7.8.5). Catalysed by CDP-diacylglycerol---glycerol-3-phosphate 3-phosphatidyltransferase: DICSQDRAFT_98104.
  Phosphatidylglycerophosphate => Phosphatidylglycerol. Phosphatidylglycerophosphate + H2O <=> Phosphatidylglycerol + Orthophosphate (R02029, EC 3.1.3.27). Catalysed by phosphatidylglycerophosphatase: DICSQDRAFT_92466.
  Phosphatidylglycerol => 1,2-Diacyl-sn-glycerol + 1,2-Diacyl-sn-glycerol. Phosphatidylglycerol + H2O <=> 1,2-Diacyl-sn-glycerol + sn-Glycerol 3-phosphate (R02027, EC 3.1.4.-). Catalysed by phosphatidylglycerol phospholipase C: DICSQDRAFT_161166, DICSQDRAFT_58720.
  CDP-diacylglycerol + Phosphatidylglycerol => Cardiolipin. Phosphatidylglycerol + CDP-diacylglycerol <=> Cardiolipin + CMP (R02030, EC 2.7.8.41). Catalysed by cardiolipin synthase (CMP-forming): DICSQDRAFT_53801.
  Cardiolipin => Monolysocardiolipin. Cardiolipin + H2O <=> Monolysocardiolipin + Fatty acid (R09038, EC 3.1.1.-). Catalysed by cardiolipin-specific phospholipase: DICSQDRAFT_154142.
  Monolysocardiolipin => Cardiolipin. Acyl-CoA + Monolysocardiolipin <=> CoA + Cardiolipin (R09037, EC 2.3.1.-). Catalysed by monolysocardiolipin acyltransferase: DICSQDRAFT_155524.
  CDP-diacylglycerol => 1-Phosphatidyl-D-myo-inositol. CDP-diacylglycerol + myo-Inositol <=> CMP + 1-Phosphatidyl-D-myo-inositol (R01802, EC 2.7.8.11). Catalysed by CDP-diacylglycerol--inositol 3-phosphatidyltransferase: DICSQDRAFT_77930.
  1-Acylglycerophosphoinositol => 1-Phosphatidyl-D-myo-inositol. Acyl-CoA + 1-Acylglycerophosphoinositol <=> CoA + 1-Phosphatidyl-D-myo-inositol (R09034, EC 2.3.1.-). Catalysed by lysophospholipid acyltransferase: DICSQDRAFT_154114.
  1-Acyl-sn-glycero-3-phosphoserine => Phosphatidylserine. Acyl-CoA + 1-Acyl-sn-glycero-3-phosphoserine <=> CoA + Phosphatidylserine (R09035, EC 2.3.1.-). Catalysed by lysophospholipid acyltransferase: DICSQDRAFT_154114.
  1-Acyl-sn-glycero-3-phosphoglycerol => Phosphatidylglycerol. Acyl-CoA + 1-Acyl-sn-glycero-3-phosphoglycerol <=> CoA + Phosphatidylglycerol (R09036, EC 2.3.1.-). Catalysed by lysophospholipid acyltransferase: DICSQDRAFT_154114.

## Other genes on the map
  DICSQDRAFT_109841: lysophospholipase [K13333; EC 3.1.1.5]
  DICSQDRAFT_74300: FabD/lysophospholipase-like protein [K13333; EC 3.1.1.5]

## Modules complete in this genome
  Phosphatidylcholine (PC) biosynthesis, PE => PC (M00091)
  Phosphatidylethanolamine (PE) biosynthesis, PA => PS => PE (M00093)
